Ribosome - Nomia melanderi (Alkali bee)
KEGG pathway nmea03010
Organism: Nomia melanderi (Alkali bee) (Eukaryotes > Animals > Insects > Hymenoptera)
Projected from a reference pathway through KEGG orthologs, so not all of it need apply to this organism.
Class: Genetic Information Processing > Translation

Genes:
- mRpS2 (116434724): 28S ribosomal protein S2, mitochondrial isoform X1 [K02967]
- mRpS5 (116431703): putative 28S ribosomal protein S5, mitochondrial isoform X1 [K02988]
- mRpS6 (116426961): probable 28S ribosomal protein S6, mitochondrial isoform X1 [K02990]
- mRpS7 (116430778): 28S ribosomal protein S7, mitochondrial [K02992]
- mRpS9 (116427999): 28S ribosomal protein S9, mitochondrial [K02996]
- mRpS10 (116427822): 28S ribosomal protein S10, mitochondrial [K02946]
- mRpS11 (116429104): uncharacterized protein LOC116429104 [K02948]
- tko (116426160): 40S ribosomal protein S12, mitochondrial [K02950]
- mRpS14 (116427490): 28S ribosomal protein S14, mitochondrial [K02954]
- bonsai (116430718): 28S ribosomal protein S15, mitochondrial [K02956]
- mRpS16 (116428589): probable 28S ribosomal protein S16, mitochondrial [K02959]
- mRpS17 (116429114): 28S ribosomal protein S17, mitochondrial isoform X1 [K02961]
- mRpS18A (116423952): 39S ribosomal protein S18a, mitochondrial [K02963]
- mRpS18C (116431419): 28S ribosomal protein S18c, mitochondrial [K02963]
- mRpS21 (116431282): 28S ribosomal protein S21, mitochondrial [K02970]
- RpS2 (116426022): 40S ribosomal protein S2 [K02981]
- RpS3 (116430255): 40S ribosomal protein S3 [K02985]
- RpS3A (116424157): 40S ribosomal protein S3a [K02984]
- RpS4 (116428410): 40S ribosomal protein S4 [K02987]
- RpS5a (116423858): 40S ribosomal protein S5 [K02989]
- RpS6 (116428950): 40S ribosomal protein S6 [K02991]
- RpS8 (116428163): 40S ribosomal protein S8 [K02995]
- RpS9 (116429055): 40S ribosomal protein S9 [K02997]
- 116428433: 40S ribosomal protein S10-like [K02947]
- RpS11 (116427376): 40S ribosomal protein S11 [K02949]
- RpS12 (116429781): 40S ribosomal protein S12 [K02951]
- RpS13 (116426494): 40S ribosomal protein S13 [K02953]
- Rps14 (116432536): 40S ribosomal protein S14a [K02955]
- RpS15 (116426829): 40S ribosomal protein S15 isoform X1 [K02958]
- 116433872: 40S ribosomal protein S15Aa [K02957]
- RpS16 (116431683): 40S ribosomal protein S16 [K02960]
- RpS17 (116428928): 40S ribosomal protein S17 [K02962]
- RpS18 (116429006): 40S ribosomal protein S18 isoform X1 [K02964]
- 116426317: 40S ribosomal protein S19-like [K02966]
- RpS20 (116431090): 40S ribosomal protein S20 [K02969]
- RpS21 (116430697): 40S ribosomal protein S21 [K02971]
- RpS23 (116425419): 40S ribosomal protein S23 [K02973]
- RpS24 (116427832): 40S ribosomal protein S24 [K02974]
- RpS25 (116432646): 40S ribosomal protein S25 [K02975]
- RpS26 (116429177): 40S ribosomal protein S26 [K02976]
- RpS27 (116427880): 40S ribosomal protein S27 [K02978]
- RpS27A (116432911): ubiquitin-40S ribosomal protein S27a [K02977]
- 116427245: 40S ribosomal protein S28-like [K02979]
- 116434018: 40S ribosomal protein S28 [K02979]
- RpS29 (116427413): 40S ribosomal protein S29 [K02980]
- RpS30 (116429528): uncharacterized protein LOC116429528 [K02983]
- sta (116434003): 40S ribosomal protein SA isoform X1 [K02998]
- mRpL1 (116425585): uncharacterized protein LOC116425585 [K02863]
- mRpL2 (116433479): 39S ribosomal protein L2, mitochondrial [K02886]
- mRpL3 (116431769): 39S ribosomal protein L3, mitochondrial [K02906]
- mRpL4 (116432603): 39S ribosomal protein L4, mitochondrial [K02926]
- mRpL12 (116425057): 39S ribosomal protein L12, mitochondrial [K02935]
- mRpL9 (116427420): 39S ribosomal protein L9, mitochondrial [K02939]
- 116431710: 39S ribosomal protein L11, mitochondrial-like [K02867]
- mRpL11 (116432636): 39S ribosomal protein L11, mitochondrial-like [K02867]
- mRpL13 (116434985): 39S ribosomal protein L13, mitochondrial-like [K02871]
- mRpL14 (116431875): 39S ribosomal protein L14, mitochondrial isoform X1 [K02874]
- mRpL15 (116425441): 39S ribosomal protein L15, mitochondrial [K02876]
- 116432129: 39S ribosomal protein L16, mitochondrial [K02878]
- mRpL17 (116423870): 39S ribosomal protein L17, mitochondrial [K02879]
- mRpL18 (116428071): 39S ribosomal protein L18, mitochondrial [K02881]
- mRpL19 (116426527): 39S ribosomal protein L19, mitochondrial [K02884]
- mRpL20 (116424593): 39S ribosomal protein L20, mitochondrial [K02887]
- mRpL21 (116424033): 39S ribosomal protein L21, mitochondrial [K02888]
- mRpL22 (116424454): 39S ribosomal protein L22, mitochondrial [K02890]
- mRpL23 (116434598): 39S ribosomal protein L23, mitochondrial [K02892]
- mRpL24 (116427481): probable 39S ribosomal protein L24, mitochondrial isoform X1 [K02895]
- mRpL27 (116432802): 39S ribosomal protein L27, mitochondrial isoform X1 [K02899]
- mRpL28 (116433601): 39S ribosomal protein L28, mitochondrial [K02902]
- mRpL30 (116432063): 39S ribosomal protein L30, mitochondrial [K02907]
- mRpL32 (116425617): 39S ribosomal protein L32, mitochondrial [K02911]
- mRpL33 (116424322): 39S ribosomal protein L33, mitochondrial [K02913]
- mRpL34 (116433220): 39S ribosomal protein L34, mitochondrial [K02914]
- mRpL35 (116424039): 39S ribosomal protein L35, mitochondrial [K02916]
- RpL3 (116427144): 60S ribosomal protein L3 [K02925]
- RpL4 (116431530): 60S ribosomal protein L4 [K02930]
- RpL5 (116432037): 60S ribosomal protein L5 [K02932]
- RpL6 (116425208): 60S ribosomal protein L6 [K02934]
- RpL7 (116432842): 60S ribosomal protein L7 [K02937]
- RpL7A (116429833): 60S ribosomal protein L7a [K02936]
- RpL8 (116426130): 60S ribosomal protein L8 [K02938]
- RpL9 (116424166): 60S ribosomal protein L9 isoform X1 [K02940]
- RpL10 (116426454): 60S ribosomal protein L10 [K02866]
- RpL10Ab (116429816): 60S ribosomal protein L10a [K02865]
- RpL11 (116434063): 60S ribosomal protein L11 isoform X1 [K02868]
- RpL12 (116426125): 60S ribosomal protein L12 [K02870]
- RpL13 (116425683): 60S ribosomal protein L13 [K02873]
- RpL13A (116426954): 60S ribosomal protein L13a [K02872]
- RpL14 (116425203): 60S ribosomal protein L14 [K02875]
- RpL15 (116432452): 60S ribosomal protein L15 [K02877]
- RpL17 (116425258): 60S ribosomal protein L17 [K02880]
- RpL18 (116425490): 60S ribosomal protein L18 [K02883]
- RpL18A (116433948): 60S ribosomal protein L18a [K02882]
- RpL19 (116431491): 60S ribosomal protein L19 [K02885]
- RpL21 (116431139): 60S ribosomal protein L21 [K02889]
- 116426997: 60S ribosomal protein L22-like [K02891]
- RpL23 (116428561): 60S ribosomal protein L23 [K02894]
- RpL23A (116425787): 60S ribosomal protein L23a [K02893]
- RpL24-like (116429812): probable ribosome biogenesis protein RLP24 [K02896]
- RpL24 (116424563): 60S ribosomal protein L24 [K02896]
- RpL26 (116433471): 60S ribosomal protein L26 [K02898]
- RpL27 (116428850): 60S ribosomal protein L27 [K02901]
- RpL27A (116424530): 60S ribosomal protein L27a [K02900]
- RpL28 (116424964): 60S ribosomal protein L28 [K02903]
- RpL29 (116426861): 60S ribosomal protein L29-1 [K02905]
- RpL30 (116426313): 60S ribosomal protein L30 [K02908]
- RpL31 (116435097): 60S ribosomal protein L31 [K02910]
- RpL32 (116429601): 60S ribosomal protein L32 [K02912]
- 116427117: 60S ribosomal protein L34-like [K02915]
- RpL35 (116425937): 60S ribosomal protein L35 [K02918]
- RpL35A (116429818): 60S ribosomal protein L35a [K02917]
- 116429025: 60S ribosomal protein L36-like [K02920]
- RpL36 (116431765): 60S ribosomal protein L36-like [K02920]
- RpL37-1 (116425879): 60S ribosomal protein L37 [K02922]
- RpL37A (116430645): 60S ribosomal protein L37a [K02921]
- RpL38 (116425143): 60S ribosomal protein L38 [K02923]
- RpL39 (116424445): 60S ribosomal protein L39 [K02924]
- RpL40 (116433530): ubiquitin-60S ribosomal protein L40 [K02927]
- RpL36A (116425546): 60S ribosomal protein L44 [K02929]
- RpLP0 (116426091): 60S acidic ribosomal protein P0 [K02941]
- RpLP1 (116426212): 60S acidic ribosomal protein P1 [K02942]
- RpLP2 (116427727): 60S acidic ribosomal protein P2 [K02943]
- 116434529: 5S ribosomal RNA [K01981]
